Gut microbiome atlas model msp_1014: Cysteine and methionine metabolism
Organism: unclassified Prevotella (metagenomic species pangenome msp_1014)
19 reactions.
The model file names no subsystems; reactions are grouped by the subsystem or pathway that their identifiers have in BiGG, VMH, KEGG or MetaCyc, so a group may be only a fragment of its pathway.

1. serine O-acetyltransferase (rxn00423), EC 2.3.1.30
   Acetyl-CoA + L-Serine -> CoA + O-Acetyl-L-serine  (cytosol)

2. O3-Acetyl-L-serine acetate-lyase (adding hydrogen sulfide) (rxn00649), EC 2.5.1.47, 2.5.1.65, 4.2.99.8
   H2S + O-Acetyl-L-serine -> Acetate + H+ + L-Cysteine  (cytosol)

3. L-Cysteine L-homocysteine-lyase (deaminating) (rxn00566), EC 4.1.99.1, 4.4.1.1, 4.4.1.8
   H2O + L-Cysteine -> NH3 + Pyruvate + H2S  (cytosol)

4. L-Cystine Lysteine-lyase (deaminating) (rxn01735), EC 4.4.1.1, 4.4.1.8
   H2O + L-Cystine <-> NH3 + Pyruvate + Thiocysteine  (cytosol)

5. O-Acetyl-L-homoserine acetate-lyase (adding methanethiol) (rxn00952), EC 2.5.1.49, 4.2.99.8, 4.2.99.10
   H2S + O-Acetyl-L-homoserine -> Acetate + H+ + Homocysteine  (cytosol)

6. 5-Methyltetrahydrofolate:L-homocysteine S-methyltransferase (rxn00693), EC 2.1.1.13, 2.1.1.14
   5-Methyltetrahydrofolate + Homocysteine -> L-Methionine + Tetrahydrofolate  (cytosol)

7. ATP:L-methione S-adenosyltransferase (rxn00126), EC 2.5.1.6
   H2O + ATP + L-Methionine <-> Phosphate + PPi + S-Adenosyl-L-methionine  (cytosol)

8. S-Adenosyl-L-methionine:DNA (cytosine-5-)-methyltransferase (rxn06799), EC 2.1.1.37
   S-Adenosyl-L-methionine + DNA cytosine -> S-Adenosyl-homocysteine + H+ + DNA 5-methylcytosine  (cytosol)

9. S-Adenosyl-L-homocysteine homocysteinylribohydrolase (rxn00143), EC 3.2.2.9
   H2O + S-Adenosyl-homocysteine <-> Adenine + S-Ribosylhomocysteine  (cytosol)

10. Methylthioadenosine methylthioribohydrolase (rxn01021), EC 3.2.2.16, 3.2.2.9
   H2O + 5-Methylthioadenosine <-> Adenine + 5-Methylthio-D-ribose  (cytosol)

11. L-Cysteine:2-oxoglutarate aminotransferase (rxn00647), EC 2.6.1.3, 2.6.1.1
   2-Oxoglutarate + L-Cysteine <-> L-Glutamate + Mercaptopyruvate  (cytosol)

12. L-Cysteate:2-oxoglutarate aminotransferase (rxn01757), EC 2.6.1.1
   2-Oxoglutarate + L-Cysteate <-> L-Glutamate + 3-Sulfopyruvate  (cytosol)

13. 3-Sulfino-L-alanine:2-oxoglutarate aminotransferase (rxn01906), EC 2.6.1.1
   L-Glutamate + 3-Sulfinopyruvate -> 2-Oxoglutarate + 3-Sulfinoalanine  (cytosol)

14. (R)-2-Hydroxyacid:NAD+ oxidoreductase (rxn03963), EC 1.1.1.272
   NADH + H+ + 3-Sulfopyruvate -> NAD + (S)-3-Sulfolactate  (cytosol)

15. L-Serine hydro-lyase (deaminating) (rxn00426), EC 4.3.1.17
   L-Serine <-> H2O + Dehydroalanine  (cytosol)

16. Acetyl-CoA:L-homoserine O-acetyltransferase (rxn01303), EC 2.3.1.31
   Acetyl-CoA + L-Homoserine -> CoA + O-Acetyl-L-homoserine  (cytosol)

17. O-Acetyl-L-homoserine acetate-lyase (adding methanethiol) (rxn06078), EC 2.5.1.49
   H2S2O3 + O-Acetyl-L-homoserine + trdrd -> Acetate + Sulfite + Homocysteine + trdox  (cytosol)

18. Succinyl-CoA:L-homoserine O-succinyltransferase (rxn01304), EC 2.3.1.46
   Succinyl-CoA + L-Homoserine -> CoA + O-Succinyl-L-homoserine  (cytosol)

19. L-methionine:oxidized-thioredoxin S-oxidoreductase (rxn06077), EC 1.8.4.13, 1.8.4.14
   L-Methionine S-oxide + trdrd -> H2O + L-Methionine + trdox  (cytosol)